Organism: Flavobacterium pallidum. Proteins placed by automatic annotation (unreviewed entries).

Other members. Genes: lspA (HYN49_03085, A0A2S1SF05)

Pathway: lipoprotein biosynthesis (signal peptide cleavage) (protein modification) in Flavobacterium pallidum.
